# Cell cycle organisation > cytokinesis > cell-plate formation > SNARE cell-plate vesicle fusion complex

Organism: Triticum dicoccoides
Source: MapMan bin assignment (PLAZA 5.0)

Cell cycle organisation > cytokinesis > cell-plate formation > SNARE cell-plate vesicle fusion complex > Qb-SNARE component NPSN11 (2):
LOC119328654, LOC119336841

Cell cycle organisation > cytokinesis > cell-plate formation > SNARE cell-plate vesicle fusion complex > Qc-SNARE component SYP71 (3):
- LOC119290847 (syntaxin-71-like)
- LOC119349424 (syntaxin-71-like)
- LOC119305504 (syntaxin-71-like)

Cell cycle organisation > cytokinesis > cell-plate formation > SNARE cell-plate vesicle fusion complex > R-SNARE component VAMP721/VAMP722 (4):
- LOC119312300 (vesicle-associated membrane protein 721)
- TRIDC4AG003130
- TRIDC4BG048570
- TRIDC5AG064550

Identifier: 13.4.2.3
Parent bin: Cell cycle organisation > cytokinesis > cell-plate formation
Child terms with annotated genes: Cell cycle organisation > cytokinesis > cell-plate formation > SNARE cell-plate vesicle fusion complex > Qb-SNARE component NPSN11 (2); Cell cycle organisation > cytokinesis > cell-plate formation > SNARE cell-plate vesicle fusion complex > Qc-SNARE component SYP71 (3); Cell cycle organisation > cytokinesis > cell-plate formation > SNARE cell-plate vesicle fusion complex > R-SNARE component VAMP721/VAMP722 (4)
